A KEGG organism pathway
Organism: Bacillus pumilus SAFR-032 (Prokaryotes > Bacteria > Bacilli > Bacillus)
The steps and any description are KEGG's general ones. This genome's genes are matched to them by orthology.

[Reactions]
Malonyl-CoA + Acyl-carrier protein => Malonyl-[acyl-carrier protein]. Malonyl-CoA + Acyl-carrier protein <=> CoA + Malonyl-[acyl-carrier protein] (R01626, EC 2.3.1.39). Catalysed by [acyl-carrier-protein] S-malonyltransferase: BPUM_1489.
Apo-[acyl-carrier protein] => Acyl-carrier protein. CoA + Apo-[acyl-carrier protein] <=> Adenosine 3',5'-bisphosphate + Acyl-carrier protein (R01625, EC 2.7.8.7). Catalysed by holo-[acyl-carrier protein] synthase: BPUM_0435.

[Other genes on the map]
BPUM_1491: acyl carrier protein [K02078]

Name of this pathway: Mycolic acid biosynthesis - Bacillus pumilus SAFR-032
KEGG pathway bpu00074
Class: Metabolism > Lipid metabolism
